Disease: ankylosing spondylitis 1
Species: Mus musculus
Database: Rat Genome Database disease ontology annotations
Description: A ankylosing spondylitis that has material basis in variation in the HLA-B27 allele on chromosome 6p21.3.
Identifier: DOID:0080603
Synonyms: SPDA1
Parent terms: is a ankylosing spondylitis
Evidence codes: ISO sequence orthology

Genes annotated directly (1):
- H2-M2 (histocompatibility 2, M region locus 2): ISO from ClinVar PMID:25741868 | susceptibility, ISO from OMIM
